Pathway: Mismatch repair - Aquaspirillum sp. LM1
KEGG pathway aql03430
Organism: Aquaspirillum sp. LM1 (Prokaryotes > Bacteria > Betaproteobacteria > Aquaspirillum)
Projected from a reference pathway through KEGG orthologs, so not all of it need apply to this organism.
Only part of this genome's gene assignments is listed here.
Class: Genetic Information Processing > Replication and repair

DNA mismatch repair (MMR) is a highly conserved biological pathway that plays a key role in maintaining genomic stability. MMR corrects DNA mismatches generated during DNA replication, thereby preventing mutations from becoming permanent in dividing cells. MMR also suppresses homologous recombination and was recently shown to play a role in DNA damage signaling. Defects in MMR are associated with genome-wide instability, predisposition to certain types of cancer including HNPCC, resistance to certain chemotherapeutic agents, and abnormalities in meiosis and sterility in mammalian systems. The Escherichia coli MMR pathway has been extensively studied and is well characterized. In E. coli, the mismatch-activated MutS-MutL-ATP complex licenses MutH to incise the nearest unmethylated GATC sequence. UvrD and an exonuclease generate a gap. This gap is filled by pol III and DNA ligase. The GATC sites are then methylated by Dam. Several human MMR proteins have been identified based on their homology to E. coli MMR proteins. These include human homologs of MutS and MutL. Although E. coli MutS and MutL proteins are homodimers, human MutS and MutL homologs are heterodimers. The role of hemimethylated dGATC sites as a signal for strand discrimination is not conserved from E. coli to human. Human MMR is presumed to be nick-directed in vivo, and is thought to discriminate daughter and template strands using a strand-specific nick.

Genes:
- BXU06_03345: DNA ligase (NAD(+)) LigA [K01972; EC 6.5.1.2]
- BXU06_10300: DNA polymerase III subunit alpha [K02337; EC 2.7.7.7]
- BXU06_00010: DNA polymerase III subunit beta [K02338; EC 2.7.7.7]
- BXU06_08185: hypothetical protein [K02339; EC 2.7.7.7]
- BXU06_10525: DNA polymerase III subunit delta [K02340; EC 2.7.7.7]
- BXU06_02340: DNA polymerase III subunit delta' [K02341; EC 2.7.7.7]
- BXU06_04155: DNA polymerase III subunit epsilon [K02342; EC 2.7.7.7]
- BXU06_04845: DNA polymerase III subunit epsilon [K02342; EC 2.7.7.7]
- BXU06_08350: ethanolamine utilization protein [K02342; EC 2.7.7.7]
- BXU06_07055: DNA polymerase III subunit gamma/tau [K02343; EC 2.7.7.7]
- BXU06_04275: DNA mismatch repair protein MutL [K03572]
- BXU06_09995: exodeoxyribonuclease VII large subunit [K03601; EC 3.1.11.6]
- BXU06_07860: exodeoxyribonuclease VII small subunit [K03602; EC 3.1.11.6]
- BXU06_00760: DNA helicase II [K03657; EC 5.6.2.4]
